# Starch and sucrose metabolism - Modestobacter italicus
KEGG pathway mmar00500
Organism: Modestobacter italicus (Prokaryotes > Bacteria > Actinomycetota > Modestobacter)
The steps and any description are KEGG's general ones. This genome's genes are matched to them by orthology.
Class: Metabolism > Carbohydrate metabolism

## Glycogen biosynthesis, glucose-1P => glycogen/starch (module M00854, complete in this genome)
(1) D-Glucose 1-phosphate => UDP-glucose. UTP + D-Glucose 1-phosphate <=> Diphosphate + UDP-glucose (R00289, EC 2.7.7.9). Catalysed by UTP--glucose-1-phosphate uridylyltransferase: gtaB (MODMU_0932).
(2) UDP-glucose => Amylose. UDP-glucose + Amylose <=> UDP + Amylose (R00292, EC 2.4.1.11). Catalysed by glycogen synthase: MODMU_0444, MODMU_0871, MODMU_1084.
(3) From the substrate of step 1: D-Glucose 1-phosphate => ADP-glucose. ATP + D-Glucose 1-phosphate <=> Diphosphate + ADP-glucose (R00948, EC 2.7.7.27). Catalysed by glucose-1-phosphate adenylyltransferase: glgC (MODMU_2474), glgC (MODMU_0882), glgC (MODMU_1181).
(4) ADP-glucose => Amylose. Reaction R02421. No gene is listed for this step.
(5) Amylose <=> Starch (R02110, EC 2.4.1.18). Catalysed by 1,4-alpha-glucan branching enzyme: glgB (MODMU_4516).

## Trehalose biosynthesis, D-glucose-1P => trehalose (module M00565, partly present)
(1) D-Glucose 1-phosphate => ADP-glucose. Reaction R00948 (glgC), as in step 3 of module M00854.
(2) ADP-glucose => Amylose. Reaction R02421. No gene is listed for this step.
(3) Amylose => Starch. Reaction R02110 (glgB), as in step 5 of module M00854.
(4) Starch => Maltodextrin. Starch + n H2O <=> (n+1) Maltodextrin (R11261, EC 3.2.1.68). Catalysed by isoamylase: glgX (MODMU_3659), glgX (MODMU_4510).
(5) Maltodextrin <=> 1-alpha-D-[(1->4)-alpha-D-Glucosyl](n-1)-alpha-D-glucopyranoside (R01824, EC 5.4.99.15). Catalysed by (1->4)-alpha-D-glucan 1-alpha-D-glucosylmutase: treY (MODMU_3660).
(6) 1-alpha-D-[(1->4)-alpha-D-Glucosyl](n-1)-alpha-D-glucopyranoside => alpha,alpha-Trehalose. 1-alpha-D-[(1->4)-alpha-D-Glucosyl](n-1)-alpha-D-glucopyranoside + H2O <=> alpha,alpha-Trehalose + Maltodextrin (R11256, EC 3.2.1.141). Catalysed by maltooligosyltrehalose trehalohydrolase: treZ (MODMU_3665).

## Glycogen degradation, glycogen => glucose-6P (module M00855, partly present)
(1) Starch => D-Glucose 1-phosphate. Starch + Orthophosphate <=> Amylose + D-Glucose 1-phosphate (R02111, EC 2.4.1.1). Catalysed by glycogen phosphorylase: glgP (MODMU_4512); 4-alpha-glucanotransferase: MODMU_3276.
(2) D-Glucose 1-phosphate <=> D-Glucose 6-phosphate (R08639, EC 5.4.2.2). Catalysed by phosphoglucomutase: pgm (MODMU_5540).

## Further reactions
  D-Glucose => D-Glucose 6-phosphate. ATP + D-Glucose <=> ADP + D-Glucose 6-phosphate (R00299, EC 2.7.1.2). Catalysed by glucokinase: glcK (MODMU_3516).
  alpha,alpha-Trehalose => D-Glucose + beta-D-Glucose 1-phosphate. alpha,alpha-Trehalose + Orthophosphate <=> D-Glucose + beta-D-Glucose 1-phosphate (R02727, EC 2.4.1.64). Catalysed by alpha,alpha-trehalose phosphorylase: MODMU_2656.
  D-Glucose 6-phosphate <=> D-Fructose 6-phosphate (R00771, EC 5.3.1.9). Catalysed by glucose-6-phosphate isomerase: pgi (MODMU_4321).
  UDP-glucose + D-Glucose 6-phosphate => alpha,alpha'-Trehalose 6-phosphate. UDP-glucose + alpha-D-Glucose 6-phosphate <=> UDP + alpha,alpha'-Trehalose 6-phosphate (R02737, EC 2.4.1.15). Catalysed by trehalose 6-phosphate synthase: otsA (MODMU_5524).
  alpha,alpha'-Trehalose 6-phosphate => alpha,alpha-Trehalose. alpha,alpha'-Trehalose 6-phosphate + H2O <=> alpha,alpha-Trehalose + Orthophosphate (R02778, EC 3.1.3.12). Catalysed by trehalose 6-phosphate phosphatase: MODMU_5523.
  D-Glucose 1-phosphate + ADP-glucose => alpha-Maltose 1-phosphate. ADP-glucose + D-Glucose 1-phosphate <=> ADP + alpha-Maltose 1-phosphate (R11530, EC 2.4.1.342). Catalysed by alpha-maltose-1-phosphate synthase: MODMU_1180.
  alpha-Maltose 1-phosphate => Amylose. alpha-Maltose 1-phosphate + Amylose(n) <=> Orthophosphate + Amylose(n+2) (R09994, EC 2.4.99.16). Catalysed by starch synthase (maltosyl-transferring): glgE (MODMU_4513).
  Cellobiose => D-Glucose. Cellobiose + H2O <=> 2 D-Glucose (R00306, EC 3.2.1.21). Catalysed by beta-glucosidase: MODMU_2732, MODMU_2748, bgxA (MODMU_2767), bglB (MODMU_3043), bglK (MODMU_2971), MODMU_2974, MODMU_4311, bglB (MODMU_2200); beta-glucosidase: bglB (MODMU_0571), MODMU_2180.
  Cellodextrin => Cellobiose + D-Glucose. Cellodextrin + (n-2) H2O <=> (n-2) D-Glucose + Cellobiose (R02887, EC 3.2.1.21). Catalysed by beta-glucosidase: MODMU_2732, MODMU_2748, bgxA, bglB, bglK, MODMU_2974, MODMU_4311; beta-glucosidase: bglB, MODMU_2180.
  Starch <=> Dextrin + Maltose (R02112, EC 3.2.1.1, 3.2.1.133). Catalysed by cyclomaltodextrinase / maltogenic alpha-amylase / neopullulanase: MODMU_2093; maltose alpha-D-glucosyltransferase / alpha-amylase: treS (MODMU_4514).
  Maltose => D-Glucose. Maltose + H2O <=> 2 D-Glucose (R00028, EC 3.2.1.20). Catalysed by alpha-glucosidase: aglA (MODMU_2405), aglA (MODMU_1543), aglA (MODMU_1807).
  Maltose <=> alpha,alpha-Trehalose (R01557, EC 5.4.99.16). Catalysed by maltose alpha-D-glucosyltransferase / alpha-amylase: treS.
  Maltose => D-Glucose + Amylose. Amylose + n D-Glucose <=> n Maltose (R05196, EC 2.4.1.25). Catalysed by 4-alpha-glucanotransferase: MODMU_3276.
  Maltose => alpha-Maltose 1-phosphate. ATP + Maltose <=> ADP + alpha-Maltose 1-phosphate (R09945, EC 2.7.1.175). Catalysed by maltokinase: MODMU_4515.
  Dextrin => D-Glucose. Dextrin + H2O <=> D-Glucose + Dextrin (R01791, EC 3.2.1.10). Catalysed by oligo-1,6-glucosidase: malL (MODMU_5501).
  Cyclomaltodextrin => Maltodextrin. Cyclomaltodextrin + H2O <=> Maltodextrin (R03122, EC 3.2.1.54). Catalysed by cyclomaltodextrinase / maltogenic alpha-amylase / neopullulanase: MODMU_2093.
  Maltodextrin => Maltose. Maltodextrin + H2O <=> Maltose (R11262, EC 3.2.1.1, 3.2.1.133). Catalysed by cyclomaltodextrinase / maltogenic alpha-amylase / neopullulanase: MODMU_2093; maltose alpha-D-glucosyltransferase / alpha-amylase: treS.
  Sucrose => D-Glucose + D-Fructose. Sucrose + H2O <=> D-Fructose + D-Glucose (R00801, EC 3.2.1.10, 3.2.1.20). Catalysed by oligo-1,6-glucosidase: malL; alpha-glucosidase: aglA.
  D-Fructose => D-Fructose 6-phosphate. ATP + D-Fructose <=> ADP + D-Fructose 6-phosphate (R00760, EC 2.7.1.4). Catalysed by fructokinase: MODMU_2473, frk (MODMU_2210).
  Sucrose => D-Fructose + Amylose. Sucrose + Amylose <=> D-Fructose + Amylose (R01823, EC 2.4.1.4). Catalysed by amylosucrase: ams (MODMU_1463).
  Isomaltose => D-Glucose. Isomaltose + H2O <=> alpha-D-Glucose + D-Glucose (R01718, EC 3.2.1.10). Catalysed by oligo-1,6-glucosidase: malL.
  beta-D-Glucoside => D-Glucose. beta-D-Glucoside + H2O <=> D-Glucose + ROH (R03527, EC 3.2.1.21). Catalysed by beta-glucosidase: MODMU_2732, MODMU_2748, bgxA, bglB, bglK, MODMU_2974, MODMU_4311; beta-glucosidase: bglB, MODMU_2180.

## Modules complete in this genome
  Glycogen biosynthesis, glucose-1P => glycogen/starch (M00854)
